Glycine, serine and threonine metabolism in Amycolatopsis xylanica CPCC 202699
Subsystem of EMBL GEMs Amycolatopsis xylanica CPCC 202699, a genome-scale metabolic model of Amycolatopsis xylanica CPCC 202699. It holds 3 reactions and 4 genes.
The model file names no subsystems; reactions are grouped by the subsystem or pathway that their identifiers have in BiGG, VMH, KEGG or MetaCyc, so a group may be only a fragment of its pathway.

1. Betaine-aldehyde dehydrogenase (BETALDHx), EC 1.2.1.8
   Betaine aldehyde + H2O + NAD+ → Glycine betaine + 2 H+ + NADH  (cytosol)
   Genes: WP_091285086.1 or WP_091292277.1

2. L-cysteine (CYS), EC 4.2.1.22
   Hydrogen sulfide + L-Serine → L-Cysteine + H2O  (cytosol)
   Genes: WP_091289240.1

3. Glycine-cleavage complex (GCCa), EC 1.4.4.2
   Glycine + H+ + Lipoylprotein → CO2 + S Aminomethyldihydrolipoylprotein  (cytosol)
   Genes: WP_091286329.1

Genes: WP_091285086.1, WP_091292277.1, WP_091289240.1, WP_091286329.1